Glycerol degradation via glycerol kinase pathway in Aureimonas pseudogalii

Class: Polyol metabolism. Proteins placed by automatic annotation (unreviewed entries).

Sub-pathway: sn-glycerol 3-phosphate from glycerol
Step 1 of 1: glycerol kinase (EC 2.7.1.30). Genes: glpK (GGR04_003831, A0A7W6MLP1), glpK (GGR04_004194, A0A7W6MLZ7)
  glycerol + ATP = sn-glycerol 3-phosphate + ADP + H(+) [RHEA:21644]
